DUMP biosynthesis in Ramlibacter humi

Class: Pyrimidine metabolism. Proteins placed by automatic annotation (unreviewed entries).

Sub-pathway: dUMP from dCTP (dUTP route)
Step 1 of 2: dCTP deaminase (EC 3.5.4.13). Genes: dcd (EZ216_15360, A0A4Z0BKI5)
  dCTP + H2O + H(+) = dUTP + NH4(+) [RHEA:22680]
Step 2 of 2: dUTP diphosphatase (EC 3.6.1.23). Genes: dut (EZ216_18790, A0A4Z0BF96)
  dUTP + H2O = dUMP + diphosphate + H(+) [RHEA:10248]
